Benzoate degradation - Levilactobacillus koreensis
KEGG pathway lko00362
Organism: Levilactobacillus koreensis (Prokaryotes > Bacteria > Bacilli > Levilactobacillus)
Genes are placed on KEGG's reference pathway by orthology. The organism may not use every step.
Class: Metabolism > Xenobiotics biodegradation and metabolism

[Reactions]
2-Hydroxymuconate <=> gamma-Oxalocrotonate (R03966, EC 5.3.2.6). Catalysed by 4-oxalocrotonate tautomerase: ABN16_13050.
2-Carboxy-2,5-dihydro-5-oxofuran-2-acetate <=> 2-Oxo-2,3-dihydrofuran-5-acetate. 2-Carboxy-2,5-dihydro-5-oxofuran-2-acetate <=> 2-Oxo-2,3-dihydrofuran-5-acetate + CO2 (R03470, EC 4.1.1.44). Catalysed by 4-carboxymuconolactone decarboxylase: ABN16_08315.
Acetoacetyl-CoA => Acetyl-CoA. 2 Acetyl-CoA <=> CoA + Acetoacetyl-CoA (R00238, EC 2.3.1.9). Catalysed by acetyl-CoA C-acetyltransferase: ABN16_05920.
